Organism: Amborella trichopoda
Source: PlantRegMap (part 9 of 9)
Method: promoter scan with the factor's binding motif, no further support

Genes with the motif in their promoter, continued:
evm_27.TU.AmTr_v1.0_scaffold00147.12, evm_27.TU.AmTr_v1.0_scaffold00147.19, evm_27.TU.AmTr_v1.0_scaffold00147.20, evm_27.TU.AmTr_v1.0_scaffold00147.23, evm_27.TU.AmTr_v1.0_scaffold00147.25, evm_27.TU.AmTr_v1.0_scaffold00147.30, evm_27.TU.AmTr_v1.0_scaffold00147.37, evm_27.TU.AmTr_v1.0_scaffold00147.44, evm_27.TU.AmTr_v1.0_scaffold00147.46, evm_27.TU.AmTr_v1.0_scaffold00147.52, evm_27.TU.AmTr_v1.0_scaffold00147.58, evm_27.TU.AmTr_v1.0_scaffold00147.8, evm_27.TU.AmTr_v1.0_scaffold00148.13, evm_27.TU.AmTr_v1.0_scaffold00148.27, evm_27.TU.AmTr_v1.0_scaffold00148.39, evm_27.TU.AmTr_v1.0_scaffold00148.4, evm_27.TU.AmTr_v1.0_scaffold00148.40, evm_27.TU.AmTr_v1.0_scaffold00148.41, evm_27.TU.AmTr_v1.0_scaffold00148.44, evm_27.TU.AmTr_v1.0_scaffold00148.59, evm_27.TU.AmTr_v1.0_scaffold00148.61, evm_27.TU.AmTr_v1.0_scaffold00148.7, evm_27.TU.AmTr_v1.0_scaffold00148.8, evm_27.TU.AmTr_v1.0_scaffold00148.9, evm_27.TU.AmTr_v1.0_scaffold00149.16,
evm_27.TU.AmTr_v1.0_scaffold00149.20, evm_27.TU.AmTr_v1.0_scaffold00149.21, evm_27.TU.AmTr_v1.0_scaffold00149.23, evm_27.TU.AmTr_v1.0_scaffold00149.3, evm_27.TU.AmTr_v1.0_scaffold00149.30, evm_27.TU.AmTr_v1.0_scaffold00149.5, evm_27.TU.AmTr_v1.0_scaffold00149.51, evm_27.TU.AmTr_v1.0_scaffold00149.52, evm_27.TU.AmTr_v1.0_scaffold00149.59, evm_27.TU.AmTr_v1.0_scaffold00149.6, evm_27.TU.AmTr_v1.0_scaffold00149.60, evm_27.TU.AmTr_v1.0_scaffold00149.61, evm_27.TU.AmTr_v1.0_scaffold00149.8, evm_27.TU.AmTr_v1.0_scaffold00149.83, evm_27.TU.AmTr_v1.0_scaffold00149.9, evm_27.TU.AmTr_v1.0_scaffold00150.13, evm_27.TU.AmTr_v1.0_scaffold00150.16, evm_27.TU.AmTr_v1.0_scaffold00150.17, evm_27.TU.AmTr_v1.0_scaffold00150.18, evm_27.TU.AmTr_v1.0_scaffold00150.19, evm_27.TU.AmTr_v1.0_scaffold00151.1, evm_27.TU.AmTr_v1.0_scaffold00151.13, evm_27.TU.AmTr_v1.0_scaffold00151.16, evm_27.TU.AmTr_v1.0_scaffold00151.29, evm_27.TU.AmTr_v1.0_scaffold00151.30,
evm_27.TU.AmTr_v1.0_scaffold00151.33, evm_27.TU.AmTr_v1.0_scaffold00151.4, evm_27.TU.AmTr_v1.0_scaffold00151.5, evm_27.TU.AmTr_v1.0_scaffold00151.6, evm_27.TU.AmTr_v1.0_scaffold00151.7, evm_27.TU.AmTr_v1.0_scaffold00152.17, evm_27.TU.AmTr_v1.0_scaffold00152.18, evm_27.TU.AmTr_v1.0_scaffold00152.2, evm_27.TU.AmTr_v1.0_scaffold00152.28, evm_27.TU.AmTr_v1.0_scaffold00152.32, evm_27.TU.AmTr_v1.0_scaffold00152.4, evm_27.TU.AmTr_v1.0_scaffold00152.6, evm_27.TU.AmTr_v1.0_scaffold00152.7, evm_27.TU.AmTr_v1.0_scaffold00152.9, evm_27.TU.AmTr_v1.0_scaffold00153.1, evm_27.TU.AmTr_v1.0_scaffold00153.10, evm_27.TU.AmTr_v1.0_scaffold00153.11, evm_27.TU.AmTr_v1.0_scaffold00153.14, evm_27.TU.AmTr_v1.0_scaffold00153.19, evm_27.TU.AmTr_v1.0_scaffold00153.20, evm_27.TU.AmTr_v1.0_scaffold00153.22, evm_27.TU.AmTr_v1.0_scaffold00153.25, evm_27.TU.AmTr_v1.0_scaffold00153.26, evm_27.TU.AmTr_v1.0_scaffold00153.34, evm_27.TU.AmTr_v1.0_scaffold00153.35,
evm_27.TU.AmTr_v1.0_scaffold00153.36, evm_27.TU.AmTr_v1.0_scaffold00153.37, evm_27.TU.AmTr_v1.0_scaffold00153.39, evm_27.TU.AmTr_v1.0_scaffold00153.40, evm_27.TU.AmTr_v1.0_scaffold00153.41, evm_27.TU.AmTr_v1.0_scaffold00153.42, evm_27.TU.AmTr_v1.0_scaffold00153.49, evm_27.TU.AmTr_v1.0_scaffold00153.51, evm_27.TU.AmTr_v1.0_scaffold00153.6, evm_27.TU.AmTr_v1.0_scaffold00153.8, evm_27.TU.AmTr_v1.0_scaffold00153.9, evm_27.TU.AmTr_v1.0_scaffold00154.1, evm_27.TU.AmTr_v1.0_scaffold00154.12, evm_27.TU.AmTr_v1.0_scaffold00154.14, evm_27.TU.AmTr_v1.0_scaffold00154.15, evm_27.TU.AmTr_v1.0_scaffold00154.16, evm_27.TU.AmTr_v1.0_scaffold00154.20, evm_27.TU.AmTr_v1.0_scaffold00154.31, evm_27.TU.AmTr_v1.0_scaffold00154.35, evm_27.TU.AmTr_v1.0_scaffold00154.4, evm_27.TU.AmTr_v1.0_scaffold00154.46, evm_27.TU.AmTr_v1.0_scaffold00154.5, evm_27.TU.AmTr_v1.0_scaffold00154.50, evm_27.TU.AmTr_v1.0_scaffold00154.53, evm_27.TU.AmTr_v1.0_scaffold00154.54,
evm_27.TU.AmTr_v1.0_scaffold00154.56, evm_27.TU.AmTr_v1.0_scaffold00154.57, evm_27.TU.AmTr_v1.0_scaffold00154.58, evm_27.TU.AmTr_v1.0_scaffold00154.64, evm_27.TU.AmTr_v1.0_scaffold00154.66, evm_27.TU.AmTr_v1.0_scaffold00155.12, evm_27.TU.AmTr_v1.0_scaffold00155.13, evm_27.TU.AmTr_v1.0_scaffold00155.16, evm_27.TU.AmTr_v1.0_scaffold00155.18, evm_27.TU.AmTr_v1.0_scaffold00155.20, evm_27.TU.AmTr_v1.0_scaffold00155.22, evm_27.TU.AmTr_v1.0_scaffold00155.37, evm_27.TU.AmTr_v1.0_scaffold00155.38, evm_27.TU.AmTr_v1.0_scaffold00155.43, evm_27.TU.AmTr_v1.0_scaffold00155.47, evm_27.TU.AmTr_v1.0_scaffold00155.53, evm_27.TU.AmTr_v1.0_scaffold00155.60, evm_27.TU.AmTr_v1.0_scaffold00155.64, evm_27.TU.AmTr_v1.0_scaffold00156.12, evm_27.TU.AmTr_v1.0_scaffold00156.14, evm_27.TU.AmTr_v1.0_scaffold00156.16, evm_27.TU.AmTr_v1.0_scaffold00156.18, evm_27.TU.AmTr_v1.0_scaffold00156.21, evm_27.TU.AmTr_v1.0_scaffold00156.24, evm_27.TU.AmTr_v1.0_scaffold00156.28,
evm_27.TU.AmTr_v1.0_scaffold00156.29, evm_27.TU.AmTr_v1.0_scaffold00156.31, evm_27.TU.AmTr_v1.0_scaffold00156.38, evm_27.TU.AmTr_v1.0_scaffold00156.39, evm_27.TU.AmTr_v1.0_scaffold00156.44, evm_27.TU.AmTr_v1.0_scaffold00156.7, evm_27.TU.AmTr_v1.0_scaffold00156.9, evm_27.TU.AmTr_v1.0_scaffold00157.1, evm_27.TU.AmTr_v1.0_scaffold00157.10, evm_27.TU.AmTr_v1.0_scaffold00157.23, evm_27.TU.AmTr_v1.0_scaffold00157.29, evm_27.TU.AmTr_v1.0_scaffold00157.30, evm_27.TU.AmTr_v1.0_scaffold00157.33, evm_27.TU.AmTr_v1.0_scaffold00157.37, evm_27.TU.AmTr_v1.0_scaffold00157.39, evm_27.TU.AmTr_v1.0_scaffold00157.4, evm_27.TU.AmTr_v1.0_scaffold00157.46, evm_27.TU.AmTr_v1.0_scaffold00157.7, evm_27.TU.AmTr_v1.0_scaffold00158.1, evm_27.TU.AmTr_v1.0_scaffold00158.11, evm_27.TU.AmTr_v1.0_scaffold00158.14, evm_27.TU.AmTr_v1.0_scaffold00158.15, evm_27.TU.AmTr_v1.0_scaffold00158.17, evm_27.TU.AmTr_v1.0_scaffold00158.19, evm_27.TU.AmTr_v1.0_scaffold00158.3,
evm_27.TU.AmTr_v1.0_scaffold00158.4, evm_27.TU.AmTr_v1.0_scaffold00158.7, evm_27.TU.AmTr_v1.0_scaffold00159.1, evm_27.TU.AmTr_v1.0_scaffold00159.11, evm_27.TU.AmTr_v1.0_scaffold00159.17, evm_27.TU.AmTr_v1.0_scaffold00159.18, evm_27.TU.AmTr_v1.0_scaffold00159.19, evm_27.TU.AmTr_v1.0_scaffold00159.20, evm_27.TU.AmTr_v1.0_scaffold00159.23, evm_27.TU.AmTr_v1.0_scaffold00159.24, evm_27.TU.AmTr_v1.0_scaffold00159.32, evm_27.TU.AmTr_v1.0_scaffold00159.4, evm_27.TU.AmTr_v1.0_scaffold00159.7, evm_27.TU.AmTr_v1.0_scaffold00159.9, evm_27.TU.AmTr_v1.0_scaffold00160.18, evm_27.TU.AmTr_v1.0_scaffold00160.20, evm_27.TU.AmTr_v1.0_scaffold00160.24, evm_27.TU.AmTr_v1.0_scaffold00160.27, evm_27.TU.AmTr_v1.0_scaffold00160.3, evm_27.TU.AmTr_v1.0_scaffold00160.30, evm_27.TU.AmTr_v1.0_scaffold00160.5, evm_27.TU.AmTr_v1.0_scaffold00160.6, evm_27.TU.AmTr_v1.0_scaffold00160.8, evm_27.TU.AmTr_v1.0_scaffold00161.19, evm_27.TU.AmTr_v1.0_scaffold00161.22,
evm_27.TU.AmTr_v1.0_scaffold00161.24, evm_27.TU.AmTr_v1.0_scaffold00161.25, evm_27.TU.AmTr_v1.0_scaffold00161.27, evm_27.TU.AmTr_v1.0_scaffold00161.3, evm_27.TU.AmTr_v1.0_scaffold00161.31, evm_27.TU.AmTr_v1.0_scaffold00161.32, evm_27.TU.AmTr_v1.0_scaffold00161.6, evm_27.TU.AmTr_v1.0_scaffold00162.21, evm_27.TU.AmTr_v1.0_scaffold00162.22, evm_27.TU.AmTr_v1.0_scaffold00162.29, evm_27.TU.AmTr_v1.0_scaffold00162.32, evm_27.TU.AmTr_v1.0_scaffold00162.34, evm_27.TU.AmTr_v1.0_scaffold00162.36, evm_27.TU.AmTr_v1.0_scaffold00162.38, evm_27.TU.AmTr_v1.0_scaffold00162.6, evm_27.TU.AmTr_v1.0_scaffold00163.12, evm_27.TU.AmTr_v1.0_scaffold00163.15, evm_27.TU.AmTr_v1.0_scaffold00163.16, evm_27.TU.AmTr_v1.0_scaffold00163.20, evm_27.TU.AmTr_v1.0_scaffold00163.22, evm_27.TU.AmTr_v1.0_scaffold00163.23, evm_27.TU.AmTr_v1.0_scaffold00163.25, evm_27.TU.AmTr_v1.0_scaffold00163.26, evm_27.TU.AmTr_v1.0_scaffold00164.13, evm_27.TU.AmTr_v1.0_scaffold00164.17,
evm_27.TU.AmTr_v1.0_scaffold00164.29, evm_27.TU.AmTr_v1.0_scaffold00164.8, evm_27.TU.AmTr_v1.0_scaffold00165.1, evm_27.TU.AmTr_v1.0_scaffold00165.11, evm_27.TU.AmTr_v1.0_scaffold00165.19, evm_27.TU.AmTr_v1.0_scaffold00165.2, evm_27.TU.AmTr_v1.0_scaffold00165.20, evm_27.TU.AmTr_v1.0_scaffold00165.21, evm_27.TU.AmTr_v1.0_scaffold00165.27, evm_27.TU.AmTr_v1.0_scaffold00165.31, evm_27.TU.AmTr_v1.0_scaffold00165.32, evm_27.TU.AmTr_v1.0_scaffold00165.36, evm_27.TU.AmTr_v1.0_scaffold00165.37, evm_27.TU.AmTr_v1.0_scaffold00165.41, evm_27.TU.AmTr_v1.0_scaffold00165.45, evm_27.TU.AmTr_v1.0_scaffold00165.48, evm_27.TU.AmTr_v1.0_scaffold00165.49, evm_27.TU.AmTr_v1.0_scaffold00166.16, evm_27.TU.AmTr_v1.0_scaffold00166.17, evm_27.TU.AmTr_v1.0_scaffold00166.19, evm_27.TU.AmTr_v1.0_scaffold00166.2, evm_27.TU.AmTr_v1.0_scaffold00166.27, evm_27.TU.AmTr_v1.0_scaffold00166.32, evm_27.TU.AmTr_v1.0_scaffold00166.33, evm_27.TU.AmTr_v1.0_scaffold00166.36,
evm_27.TU.AmTr_v1.0_scaffold00166.37, evm_27.TU.AmTr_v1.0_scaffold00166.40, evm_27.TU.AmTr_v1.0_scaffold00166.41, evm_27.TU.AmTr_v1.0_scaffold00166.43, evm_27.TU.AmTr_v1.0_scaffold00166.6, evm_27.TU.AmTr_v1.0_scaffold00166.8, evm_27.TU.AmTr_v1.0_scaffold00167.10, evm_27.TU.AmTr_v1.0_scaffold00167.12, evm_27.TU.AmTr_v1.0_scaffold00167.14, evm_27.TU.AmTr_v1.0_scaffold00167.15, evm_27.TU.AmTr_v1.0_scaffold00167.16, evm_27.TU.AmTr_v1.0_scaffold00167.17, evm_27.TU.AmTr_v1.0_scaffold00167.20, evm_27.TU.AmTr_v1.0_scaffold00167.21, evm_27.TU.AmTr_v1.0_scaffold00167.22, evm_27.TU.AmTr_v1.0_scaffold00167.24, evm_27.TU.AmTr_v1.0_scaffold00167.27, evm_27.TU.AmTr_v1.0_scaffold00167.28, evm_27.TU.AmTr_v1.0_scaffold00167.29, evm_27.TU.AmTr_v1.0_scaffold00167.3, evm_27.TU.AmTr_v1.0_scaffold00167.30, evm_27.TU.AmTr_v1.0_scaffold00167.4, evm_27.TU.AmTr_v1.0_scaffold00167.9, evm_27.TU.AmTr_v1.0_scaffold00168.14, evm_27.TU.AmTr_v1.0_scaffold00168.2,
evm_27.TU.AmTr_v1.0_scaffold00168.24, evm_27.TU.AmTr_v1.0_scaffold00168.27, evm_27.TU.AmTr_v1.0_scaffold00168.9, evm_27.TU.AmTr_v1.0_scaffold00169.20, evm_27.TU.AmTr_v1.0_scaffold00169.27, evm_27.TU.AmTr_v1.0_scaffold00169.34, evm_27.TU.AmTr_v1.0_scaffold00169.35, evm_27.TU.AmTr_v1.0_scaffold00169.39, evm_27.TU.AmTr_v1.0_scaffold00169.5, evm_27.TU.AmTr_v1.0_scaffold00169.9, evm_27.TU.AmTr_v1.0_scaffold00170.10, evm_27.TU.AmTr_v1.0_scaffold00170.14, evm_27.TU.AmTr_v1.0_scaffold00170.21, evm_27.TU.AmTr_v1.0_scaffold00170.23, evm_27.TU.AmTr_v1.0_scaffold00170.28, evm_27.TU.AmTr_v1.0_scaffold00170.31, evm_27.TU.AmTr_v1.0_scaffold00170.32, evm_27.TU.AmTr_v1.0_scaffold00170.5, evm_27.TU.AmTr_v1.0_scaffold00170.6, evm_27.TU.AmTr_v1.0_scaffold00170.9, evm_27.TU.AmTr_v1.0_scaffold00171.11, evm_27.TU.AmTr_v1.0_scaffold00171.13, evm_27.TU.AmTr_v1.0_scaffold00171.14, evm_27.TU.AmTr_v1.0_scaffold00171.15, evm_27.TU.AmTr_v1.0_scaffold00171.18,
evm_27.TU.AmTr_v1.0_scaffold00171.19, evm_27.TU.AmTr_v1.0_scaffold00171.23, evm_27.TU.AmTr_v1.0_scaffold00171.24, evm_27.TU.AmTr_v1.0_scaffold00171.28, evm_27.TU.AmTr_v1.0_scaffold00171.32, evm_27.TU.AmTr_v1.0_scaffold00171.34, evm_27.TU.AmTr_v1.0_scaffold00171.45, evm_27.TU.AmTr_v1.0_scaffold00171.48, evm_27.TU.AmTr_v1.0_scaffold00171.9, evm_27.TU.AmTr_v1.0_scaffold00172.6, evm_27.TU.AmTr_v1.0_scaffold00173.16, evm_27.TU.AmTr_v1.0_scaffold00173.3, evm_27.TU.AmTr_v1.0_scaffold00173.5, evm_27.TU.AmTr_v1.0_scaffold00173.8, evm_27.TU.AmTr_v1.0_scaffold00173.9, evm_27.TU.AmTr_v1.0_scaffold00174.16, evm_27.TU.AmTr_v1.0_scaffold00174.17, evm_27.TU.AmTr_v1.0_scaffold00174.21, evm_27.TU.AmTr_v1.0_scaffold00174.22, evm_27.TU.AmTr_v1.0_scaffold00174.25, evm_27.TU.AmTr_v1.0_scaffold00174.30, evm_27.TU.AmTr_v1.0_scaffold00175.10, evm_27.TU.AmTr_v1.0_scaffold00175.14, evm_27.TU.AmTr_v1.0_scaffold00175.15, evm_27.TU.AmTr_v1.0_scaffold00175.17,
evm_27.TU.AmTr_v1.0_scaffold00175.19, evm_27.TU.AmTr_v1.0_scaffold00175.2, evm_27.TU.AmTr_v1.0_scaffold00175.20, evm_27.TU.AmTr_v1.0_scaffold00175.21, evm_27.TU.AmTr_v1.0_scaffold00175.33, evm_27.TU.AmTr_v1.0_scaffold00175.34, evm_27.TU.AmTr_v1.0_scaffold00175.37, evm_27.TU.AmTr_v1.0_scaffold00175.8, evm_27.TU.AmTr_v1.0_scaffold00175.9, evm_27.TU.AmTr_v1.0_scaffold00176.19, evm_27.TU.AmTr_v1.0_scaffold00176.23, evm_27.TU.AmTr_v1.0_scaffold00176.25, evm_27.TU.AmTr_v1.0_scaffold00176.28, evm_27.TU.AmTr_v1.0_scaffold00176.31, evm_27.TU.AmTr_v1.0_scaffold00176.32, evm_27.TU.AmTr_v1.0_scaffold00176.5, evm_27.TU.AmTr_v1.0_scaffold00176.7, evm_27.TU.AmTr_v1.0_scaffold00177.15, evm_27.TU.AmTr_v1.0_scaffold00177.16, evm_27.TU.AmTr_v1.0_scaffold00177.2, evm_27.TU.AmTr_v1.0_scaffold00177.22, evm_27.TU.AmTr_v1.0_scaffold00177.29, evm_27.TU.AmTr_v1.0_scaffold00177.30, evm_27.TU.AmTr_v1.0_scaffold00177.32, evm_27.TU.AmTr_v1.0_scaffold00179.12,
evm_27.TU.AmTr_v1.0_scaffold00179.6, evm_27.TU.AmTr_v1.0_scaffold00180.12, evm_27.TU.AmTr_v1.0_scaffold00180.14, evm_27.TU.AmTr_v1.0_scaffold00180.15, evm_27.TU.AmTr_v1.0_scaffold00180.22, evm_27.TU.AmTr_v1.0_scaffold00180.24, evm_27.TU.AmTr_v1.0_scaffold00180.29, evm_27.TU.AmTr_v1.0_scaffold00180.30, evm_27.TU.AmTr_v1.0_scaffold00180.31, evm_27.TU.AmTr_v1.0_scaffold00180.5, evm_27.TU.AmTr_v1.0_scaffold00180.7, evm_27.TU.AmTr_v1.0_scaffold00180.9, evm_27.TU.AmTr_v1.0_scaffold00181.1, evm_27.TU.AmTr_v1.0_scaffold00181.14, evm_27.TU.AmTr_v1.0_scaffold00181.2, evm_27.TU.AmTr_v1.0_scaffold00181.25, evm_27.TU.AmTr_v1.0_scaffold00181.27, evm_27.TU.AmTr_v1.0_scaffold00181.8, evm_27.TU.AmTr_v1.0_scaffold00182.11, evm_27.TU.AmTr_v1.0_scaffold00182.14, evm_27.TU.AmTr_v1.0_scaffold00182.2, evm_27.TU.AmTr_v1.0_scaffold00182.22, evm_27.TU.AmTr_v1.0_scaffold00182.23, evm_27.TU.AmTr_v1.0_scaffold00182.27, evm_27.TU.AmTr_v1.0_scaffold00182.33,
evm_27.TU.AmTr_v1.0_scaffold00182.6, evm_27.TU.AmTr_v1.0_scaffold00182.8, evm_27.TU.AmTr_v1.0_scaffold00182.9, evm_27.TU.AmTr_v1.0_scaffold00183.12, evm_27.TU.AmTr_v1.0_scaffold00183.23, evm_27.TU.AmTr_v1.0_scaffold00183.29, evm_27.TU.AmTr_v1.0_scaffold00183.9, evm_27.TU.AmTr_v1.0_scaffold00184.1, evm_27.TU.AmTr_v1.0_scaffold00184.11, evm_27.TU.AmTr_v1.0_scaffold00184.14, evm_27.TU.AmTr_v1.0_scaffold00184.24, evm_27.TU.AmTr_v1.0_scaffold00184.25, evm_27.TU.AmTr_v1.0_scaffold00184.8, evm_27.TU.AmTr_v1.0_scaffold00185.1, evm_27.TU.AmTr_v1.0_scaffold00185.15, evm_27.TU.AmTr_v1.0_scaffold00185.17, evm_27.TU.AmTr_v1.0_scaffold00185.4, evm_27.TU.AmTr_v1.0_scaffold00185.5, evm_27.TU.AmTr_v1.0_scaffold00186.11, evm_27.TU.AmTr_v1.0_scaffold00186.13, evm_27.TU.AmTr_v1.0_scaffold00186.16, evm_27.TU.AmTr_v1.0_scaffold00186.21, evm_27.TU.AmTr_v1.0_scaffold00186.7, evm_27.TU.AmTr_v1.0_scaffold00187.1, evm_27.TU.AmTr_v1.0_scaffold00188.4,
evm_27.TU.AmTr_v1.0_scaffold00188.5, evm_27.TU.AmTr_v1.0_scaffold00188.7, evm_27.TU.AmTr_v1.0_scaffold00189.4, evm_27.TU.AmTr_v1.0_scaffold00189.5, evm_27.TU.AmTr_v1.0_scaffold00190.1, evm_27.TU.AmTr_v1.0_scaffold00190.13, evm_27.TU.AmTr_v1.0_scaffold00190.17, evm_27.TU.AmTr_v1.0_scaffold00190.3, evm_27.TU.AmTr_v1.0_scaffold00191.2, evm_27.TU.AmTr_v1.0_scaffold00192.1, evm_27.TU.AmTr_v1.0_scaffold00192.2, evm_27.TU.AmTr_v1.0_scaffold00192.5, evm_27.TU.AmTr_v1.0_scaffold00193.13, evm_27.TU.AmTr_v1.0_scaffold00193.8, evm_27.TU.AmTr_v1.0_scaffold00194.11, evm_27.TU.AmTr_v1.0_scaffold00194.14, evm_27.TU.AmTr_v1.0_scaffold00194.18, evm_27.TU.AmTr_v1.0_scaffold00194.20, evm_27.TU.AmTr_v1.0_scaffold00194.24, evm_27.TU.AmTr_v1.0_scaffold00194.9, evm_27.TU.AmTr_v1.0_scaffold00197.11, evm_27.TU.AmTr_v1.0_scaffold00197.12, evm_27.TU.AmTr_v1.0_scaffold00197.14, evm_27.TU.AmTr_v1.0_scaffold00197.15, evm_27.TU.AmTr_v1.0_scaffold00197.17,
evm_27.TU.AmTr_v1.0_scaffold00197.2, evm_27.TU.AmTr_v1.0_scaffold00197.22, evm_27.TU.AmTr_v1.0_scaffold00197.4, evm_27.TU.AmTr_v1.0_scaffold00197.6, evm_27.TU.AmTr_v1.0_scaffold00197.8, evm_27.TU.AmTr_v1.0_scaffold00197.9, evm_27.TU.AmTr_v1.0_scaffold00198.3, evm_27.TU.AmTr_v1.0_scaffold00199.13, evm_27.TU.AmTr_v1.0_scaffold00199.15, evm_27.TU.AmTr_v1.0_scaffold00199.4, evm_27.TU.AmTr_v1.0_scaffold00199.9, evm_27.TU.AmTr_v1.0_scaffold00200.14, evm_27.TU.AmTr_v1.0_scaffold00200.15, evm_27.TU.AmTr_v1.0_scaffold00200.17, evm_27.TU.AmTr_v1.0_scaffold00201.3, evm_27.TU.AmTr_v1.0_scaffold00201.6, evm_27.TU.AmTr_v1.0_scaffold00202.15, evm_27.TU.AmTr_v1.0_scaffold00202.4, evm_27.TU.AmTr_v1.0_scaffold00202.5, evm_27.TU.AmTr_v1.0_scaffold00203.11, evm_27.TU.AmTr_v1.0_scaffold00203.12, evm_27.TU.AmTr_v1.0_scaffold00203.16, evm_27.TU.AmTr_v1.0_scaffold00203.4, evm_27.TU.AmTr_v1.0_scaffold00204.1, evm_27.TU.AmTr_v1.0_scaffold00204.11,
evm_27.TU.AmTr_v1.0_scaffold00204.14, evm_27.TU.AmTr_v1.0_scaffold00204.2, evm_27.TU.AmTr_v1.0_scaffold00206.5, evm_27.TU.AmTr_v1.0_scaffold00206.6, evm_27.TU.AmTr_v1.0_scaffold00209.6, evm_27.TU.AmTr_v1.0_scaffold00209.7, evm_27.TU.AmTr_v1.0_scaffold00209.8, evm_27.TU.AmTr_v1.0_scaffold00210.1, evm_27.TU.AmTr_v1.0_scaffold00210.3, evm_27.TU.AmTr_v1.0_scaffold00210.7, evm_27.TU.AmTr_v1.0_scaffold00210.8, evm_27.TU.AmTr_v1.0_scaffold00215.8, evm_27.TU.AmTr_v1.0_scaffold00215.9, evm_27.TU.AmTr_v1.0_scaffold00216.2, evm_27.TU.AmTr_v1.0_scaffold00216.5, evm_27.TU.AmTr_v1.0_scaffold00216.6, evm_27.TU.AmTr_v1.0_scaffold00218.3, evm_27.TU.AmTr_v1.0_scaffold00220.1, evm_27.TU.AmTr_v1.0_scaffold00220.2, evm_27.TU.AmTr_v1.0_scaffold00221.3, evm_27.TU.AmTr_v1.0_scaffold00221.7, evm_27.TU.AmTr_v1.0_scaffold00224.3, evm_27.TU.AmTr_v1.0_scaffold00226.1, evm_27.TU.AmTr_v1.0_scaffold00226.2, evm_27.TU.AmTr_v1.0_scaffold00228.1,
evm_27.TU.AmTr_v1.0_scaffold00231.2, evm_27.TU.AmTr_v1.0_scaffold00234.4, evm_27.TU.AmTr_v1.0_scaffold00235.10, evm_27.TU.AmTr_v1.0_scaffold00235.12, evm_27.TU.AmTr_v1.0_scaffold00235.2, evm_27.TU.AmTr_v1.0_scaffold00235.3, evm_27.TU.AmTr_v1.0_scaffold00235.4, evm_27.TU.AmTr_v1.0_scaffold00235.8, evm_27.TU.AmTr_v1.0_scaffold00236.5, evm_27.TU.AmTr_v1.0_scaffold00237.1, evm_27.TU.AmTr_v1.0_scaffold00239.3, evm_27.TU.AmTr_v1.0_scaffold00245.1, evm_27.TU.AmTr_v1.0_scaffold00245.2, evm_27.TU.AmTr_v1.0_scaffold00247.3, evm_27.TU.AmTr_v1.0_scaffold00248.2, evm_27.TU.AmTr_v1.0_scaffold00254.6, evm_27.TU.AmTr_v1.0_scaffold00256.1, evm_27.TU.AmTr_v1.0_scaffold00262.1, evm_27.TU.AmTr_v1.0_scaffold00268.1, evm_27.TU.AmTr_v1.0_scaffold00268.2, evm_27.TU.AmTr_v1.0_scaffold00268.3, evm_27.TU.AmTr_v1.0_scaffold00268.7, evm_27.TU.AmTr_v1.0_scaffold00269.1, evm_27.TU.AmTr_v1.0_scaffold00269.4, evm_27.TU.AmTr_v1.0_scaffold00271.2,
evm_27.TU.AmTr_v1.0_scaffold00278.1, evm_27.TU.AmTr_v1.0_scaffold00285.4, evm_27.TU.AmTr_v1.0_scaffold00287.2, evm_27.TU.AmTr_v1.0_scaffold00294.2, evm_27.TU.AmTr_v1.0_scaffold00297.1, evm_27.TU.AmTr_v1.0_scaffold00303.2, evm_27.TU.AmTr_v1.0_scaffold00308.1, evm_27.TU.AmTr_v1.0_scaffold00311.1, evm_27.TU.AmTr_v1.0_scaffold00311.2, evm_27.TU.AmTr_v1.0_scaffold00313.1, evm_27.TU.AmTr_v1.0_scaffold00319.2, evm_27.TU.AmTr_v1.0_scaffold00320.1, evm_27.TU.AmTr_v1.0_scaffold00322.2, evm_27.TU.AmTr_v1.0_scaffold00325.5, evm_27.TU.AmTr_v1.0_scaffold00331.1, evm_27.TU.AmTr_v1.0_scaffold00340.3, evm_27.TU.AmTr_v1.0_scaffold00346.1, evm_27.TU.AmTr_v1.0_scaffold00349.1, evm_27.TU.AmTr_v1.0_scaffold00351.1, evm_27.TU.AmTr_v1.0_scaffold00352.2, evm_27.TU.AmTr_v1.0_scaffold00353.1, evm_27.TU.AmTr_v1.0_scaffold00353.3, evm_27.TU.AmTr_v1.0_scaffold00353.4, evm_27.TU.AmTr_v1.0_scaffold00355.1, evm_27.TU.AmTr_v1.0_scaffold00355.2,
evm_27.TU.AmTr_v1.0_scaffold00366.1, evm_27.TU.AmTr_v1.0_scaffold00366.2, evm_27.TU.AmTr_v1.0_scaffold00384.2, evm_27.TU.AmTr_v1.0_scaffold00403.2, evm_27.TU.AmTr_v1.0_scaffold00404.1, evm_27.TU.AmTr_v1.0_scaffold00405.1, evm_27.TU.AmTr_v1.0_scaffold00407.1, evm_27.TU.AmTr_v1.0_scaffold00408.1, evm_27.TU.AmTr_v1.0_scaffold00420.1, evm_27.TU.AmTr_v1.0_scaffold00433.2, evm_27.TU.AmTr_v1.0_scaffold00445.1, evm_27.TU.AmTr_v1.0_scaffold00450.2, evm_27.TU.AmTr_v1.0_scaffold00451.1, evm_27.TU.AmTr_v1.0_scaffold00463.1, evm_27.TU.AmTr_v1.0_scaffold00479.1, evm_27.TU.AmTr_v1.0_scaffold00479.2, evm_27.TU.AmTr_v1.0_scaffold00490.1, evm_27.TU.AmTr_v1.0_scaffold00513.1, evm_27.TU.AmTr_v1.0_scaffold00514.1, evm_27.TU.AmTr_v1.0_scaffold00516.2, evm_27.TU.AmTr_v1.0_scaffold00534.1, evm_27.TU.AmTr_v1.0_scaffold00547.1, evm_27.TU.AmTr_v1.0_scaffold00549.1, evm_27.TU.AmTr_v1.0_scaffold00556.1, evm_27.TU.AmTr_v1.0_scaffold00556.2,
evm_27.TU.AmTr_v1.0_scaffold00588.1, evm_27.TU.AmTr_v1.0_scaffold00602.1, evm_27.TU.AmTr_v1.0_scaffold00610.1, evm_27.TU.AmTr_v1.0_scaffold00612.1, evm_27.TU.AmTr_v1.0_scaffold00613.1, evm_27.TU.AmTr_v1.0_scaffold00631.1, evm_27.TU.AmTr_v1.0_scaffold00639.2, evm_27.TU.AmTr_v1.0_scaffold00661.1, evm_27.TU.AmTr_v1.0_scaffold00667.1, evm_27.TU.AmTr_v1.0_scaffold00669.1, evm_27.TU.AmTr_v1.0_scaffold00682.1, evm_27.TU.AmTr_v1.0_scaffold00718.1, evm_27.TU.AmTr_v1.0_scaffold00721.1, evm_27.TU.AmTr_v1.0_scaffold00725.1, evm_27.TU.AmTr_v1.0_scaffold00743.1, evm_27.TU.AmTr_v1.0_scaffold00779.1, evm_27.TU.AmTr_v1.0_scaffold00796.1, evm_27.TU.AmTr_v1.0_scaffold00815.1, evm_27.TU.AmTr_v1.0_scaffold00827.1, evm_27.TU.AmTr_v1.0_scaffold00836.1, evm_27.TU.AmTr_v1.0_scaffold00841.1, evm_27.TU.AmTr_v1.0_scaffold00858.1, evm_27.TU.AmTr_v1.0_scaffold00863.1, evm_27.TU.AmTr_v1.0_scaffold00888.1, evm_27.TU.AmTr_v1.0_scaffold00940.1,
evm_27.TU.AmTr_v1.0_scaffold00946.1, evm_27.TU.AmTr_v1.0_scaffold00964.1, evm_27.TU.AmTr_v1.0_scaffold00978.1, evm_27.TU.AmTr_v1.0_scaffold00981.1, evm_27.TU.AmTr_v1.0_scaffold00988.1, evm_27.TU.AmTr_v1.0_scaffold01006.1, evm_27.TU.AmTr_v1.0_scaffold01006.2, evm_27.TU.AmTr_v1.0_scaffold01033.1, evm_27.TU.AmTr_v1.0_scaffold01058.1, evm_27.TU.AmTr_v1.0_scaffold01062.1, evm_27.TU.AmTr_v1.0_scaffold01113.1, evm_27.TU.AmTr_v1.0_scaffold01134.1, evm_27.TU.AmTr_v1.0_scaffold01143.1, evm_27.TU.AmTr_v1.0_scaffold01152.1, evm_27.TU.AmTr_v1.0_scaffold01155.1, evm_27.TU.AmTr_v1.0_scaffold01164.1, evm_27.TU.AmTr_v1.0_scaffold01186.1, evm_27.TU.AmTr_v1.0_scaffold01214.1, evm_27.TU.AmTr_v1.0_scaffold01234.1, evm_27.TU.AmTr_v1.0_scaffold01243.1, evm_27.TU.AmTr_v1.0_scaffold01248.1, evm_27.TU.AmTr_v1.0_scaffold01258.1, evm_27.TU.AmTr_v1.0_scaffold01360.1, evm_27.TU.AmTr_v1.0_scaffold01371.1, evm_27.TU.AmTr_v1.0_scaffold01384.1,
evm_27.TU.AmTr_v1.0_scaffold01409.1, evm_27.TU.AmTr_v1.0_scaffold01410.1, evm_27.TU.AmTr_v1.0_scaffold01423.1, evm_27.TU.AmTr_v1.0_scaffold01527.1, evm_27.TU.AmTr_v1.0_scaffold01590.1, evm_27.TU.AmTr_v1.0_scaffold01618.1, evm_27.TU.AmTr_v1.0_scaffold01623.1, evm_27.TU.AmTr_v1.0_scaffold01740.1, evm_27.TU.AmTr_v1.0_scaffold01790.1, evm_27.TU.AmTr_v1.0_scaffold01831.1, evm_27.TU.AmTr_v1.0_scaffold01839.1, evm_27.TU.AmTr_v1.0_scaffold01859.1, evm_27.TU.AmTr_v1.0_scaffold01922.1, evm_27.TU.AmTr_v1.0_scaffold01925.1, evm_27.TU.AmTr_v1.0_scaffold01935.1, evm_27.TU.AmTr_v1.0_scaffold01993.1, evm_27.TU.AmTr_v1.0_scaffold02000.1, evm_27.TU.AmTr_v1.0_scaffold02018.1, evm_27.TU.AmTr_v1.0_scaffold02051.1, evm_27.TU.AmTr_v1.0_scaffold02053.1, evm_27.TU.AmTr_v1.0_scaffold02053.2, evm_27.TU.AmTr_v1.0_scaffold02072.1, evm_27.TU.AmTr_v1.0_scaffold02086.1, evm_27.TU.AmTr_v1.0_scaffold02101.1, evm_27.TU.AmTr_v1.0_scaffold02137.1,
evm_27.TU.AmTr_v1.0_scaffold02147.1, evm_27.TU.AmTr_v1.0_scaffold02163.1, evm_27.TU.AmTr_v1.0_scaffold02173.1, evm_27.TU.AmTr_v1.0_scaffold02234.1, evm_27.TU.AmTr_v1.0_scaffold02272.1, evm_27.TU.AmTr_v1.0_scaffold02280.1, evm_27.TU.AmTr_v1.0_scaffold02280.2, evm_27.TU.AmTr_v1.0_scaffold02325.1, evm_27.TU.AmTr_v1.0_scaffold02345.1, evm_27.TU.AmTr_v1.0_scaffold02359.1, evm_27.TU.AmTr_v1.0_scaffold02393.1, evm_27.TU.AmTr_v1.0_scaffold02405.1, evm_27.TU.AmTr_v1.0_scaffold02407.1, evm_27.TU.AmTr_v1.0_scaffold02486.1, evm_27.TU.AmTr_v1.0_scaffold02491.1, evm_27.TU.AmTr_v1.0_scaffold02582.1, evm_27.TU.AmTr_v1.0_scaffold02587.1, evm_27.TU.AmTr_v1.0_scaffold02607.1, evm_27.TU.AmTr_v1.0_scaffold02611.2, evm_27.TU.AmTr_v1.0_scaffold02623.1, evm_27.TU.AmTr_v1.0_scaffold02666.1, evm_27.TU.AmTr_v1.0_scaffold02715.1, evm_27.TU.AmTr_v1.0_scaffold02733.1, evm_27.TU.AmTr_v1.0_scaffold02825.1, evm_27.TU.AmTr_v1.0_scaffold02833.1,
evm_27.TU.AmTr_v1.0_scaffold02857.1, evm_27.TU.AmTr_v1.0_scaffold02859.1, evm_27.TU.AmTr_v1.0_scaffold02883.1, evm_27.TU.AmTr_v1.0_scaffold02918.1, evm_27.TU.AmTr_v1.0_scaffold02925.1, evm_27.TU.AmTr_v1.0_scaffold02958.1, evm_27.TU.AmTr_v1.0_scaffold02986.1, evm_27.TU.AmTr_v1.0_scaffold03028.1, evm_27.TU.AmTr_v1.0_scaffold03034.1, evm_27.TU.AmTr_v1.0_scaffold03082.1, evm_27.TU.AmTr_v1.0_scaffold03113.1, evm_27.TU.AmTr_v1.0_scaffold03150.1, evm_27.TU.AmTr_v1.0_scaffold03203.1, evm_27.TU.AmTr_v1.0_scaffold03216.1, evm_27.TU.AmTr_v1.0_scaffold03232.1, evm_27.TU.AmTr_v1.0_scaffold03254.1, evm_27.TU.AmTr_v1.0_scaffold03275.1, evm_27.TU.AmTr_v1.0_scaffold03301.1, evm_27.TU.AmTr_v1.0_scaffold03307.1, evm_27.TU.AmTr_v1.0_scaffold03330.1, evm_27.TU.AmTr_v1.0_scaffold03332.1, evm_27.TU.AmTr_v1.0_scaffold03415.1, evm_27.TU.AmTr_v1.0_scaffold03422.1, evm_27.TU.AmTr_v1.0_scaffold03490.3, evm_27.TU.AmTr_v1.0_scaffold03505.1,
evm_27.TU.AmTr_v1.0_scaffold03541.1, evm_27.TU.AmTr_v1.0_scaffold03561.1, evm_27.TU.AmTr_v1.0_scaffold03676.1, evm_27.TU.AmTr_v1.0_scaffold03759.1, evm_27.TU.AmTr_v1.0_scaffold03766.1, evm_27.TU.AmTr_v1.0_scaffold03871.1, evm_27.TU.AmTr_v1.0_scaffold03926.1, evm_27.TU.AmTr_v1.0_scaffold03988.1, evm_27.TU.AmTr_v1.0_scaffold04012.1, evm_27.TU.AmTr_v1.0_scaffold04040.1, evm_27.TU.AmTr_v1.0_scaffold04055.1, evm_27.TU.AmTr_v1.0_scaffold04106.1, evm_27.TU.AmTr_v1.0_scaffold04164.1, evm_27.TU.AmTr_v1.0_scaffold04169.1, evm_27.TU.AmTr_v1.0_scaffold04217.1, evm_27.TU.AmTr_v1.0_scaffold04217.2, evm_27.TU.AmTr_v1.0_scaffold04264.1, evm_27.TU.AmTr_v1.0_scaffold04277.1, evm_27.TU.AmTr_v1.0_scaffold04308.1, evm_27.TU.AmTr_v1.0_scaffold04408.1, evm_27.TU.AmTr_v1.0_scaffold04508.1, evm_27.TU.AmTr_v1.0_scaffold04525.1, evm_27.TU.AmTr_v1.0_scaffold04606.1, evm_27.TU.AmTr_v1.0_scaffold04627.1, evm_27.TU.AmTr_v1.0_scaffold04639.1,
evm_27.TU.AmTr_v1.0_scaffold04713.1, evm_27.TU.AmTr_v1.0_scaffold04785.3, evm_27.TU.AmTr_v1.0_scaffold04829.1, evm_27.TU.AmTr_v1.0_scaffold04850.1, evm_27.TU.AmTr_v1.0_scaffold04861.2, evm_27.TU.AmTr_v1.0_scaffold04866.1, evm_27.TU.AmTr_v1.0_scaffold04906.1, evm_27.TU.AmTr_v1.0_scaffold04916.1, evm_27.TU.AmTr_v1.0_scaffold04934.1, evm_27.TU.AmTr_v1.0_scaffold05059.1, evm_27.TU.AmTr_v1.0_scaffold05086.1, evm_27.TU.AmTr_v1.0_scaffold05100.1, evm_27.TU.AmTr_v1.0_scaffold05144.1, evm_27.TU.AmTr_v1.0_scaffold05144.2, evm_27.TU.AmTr_v1.0_scaffold05149.1, evm_27.TU.AmTr_v1.0_scaffold05303.1, evm_27.TU.AmTr_v1.0_scaffold05303.2, evm_27.TU.AmTr_v1.0_scaffold05407.2, evm_27.TU.AmTr_v1.0_scaffold05413.1, evm_27.TU.AmTr_v1.0_scaffold05431.1, evm_27.TU.AmTr_v1.0_scaffold05456.1, evm_27.TU.AmTr_v1.0_scaffold05463.1, evm_27.TU.AmTr_v1.0_scaffold05541.1, evm_27.TU.AmTr_v1.0_scaffold05553.1, evm_27.TU.AmTr_v1.0_scaffold05661.1,
evm_27.TU.AmTr_v1.0_scaffold05727.1, evm_27.TU.AmTr_v1.0_scaffold05733.1, evm_27.TU.AmTr_v1.0_scaffold05739.1

Regulon: evm_27.TU.AmTr_v1.0_scaffold00071.194 targets
